Pathway: Peptidoglycan biosynthesis - Rhodanobacter denitrificans
KEGG pathway rhd00550
Organism: Rhodanobacter denitrificans (Prokaryotes > Bacteria > other Gammaproteobacteria > Rhodanobacter)
The steps and any description are KEGG's general ones. This genome's genes are matched to them by orthology.
Class: Metabolism > Glycan biosynthesis and metabolism

Reactions
  UDP-N-acetyl-alpha-D-glucosamine => UDP-N-acetyl-3-(1-carboxyvinyl)-D-glucosamine. Phosphoenolpyruvate + UDP-N-acetyl-alpha-D-glucosamine <=> UDP-N-acetyl-3-(1-carboxyvinyl)-D-glucosamine + Orthophosphate (R00660, EC 2.5.1.7). Catalysed by UDP-N-acetylglucosamine 1-carboxyvinyltransferase: R2APBS1_3130.
  UDP-N-acetyl-3-(1-carboxyvinyl)-D-glucosamine => UDP-N-acetylmuramate. UDP-N-acetylmuramate + NAD+ <=> UDP-N-acetyl-3-(1-carboxyvinyl)-D-glucosamine + NADH + H+ (R03191, EC 1.3.1.98). Catalysed by UDP-N-acetylmuramate dehydrogenase: R2APBS1_2417.
  UDP-N-acetylmuramate => UDP-N-acetylmuramoyl-L-alanine. ATP + UDP-N-acetylmuramate + L-Alanine <=> ADP + Orthophosphate + UDP-N-acetylmuramoyl-L-alanine (R03193, EC 6.3.2.8). Catalysed by UDP-N-acetylmuramate--alanine ligase: R2APBS1_3268.
  UDP-N-acetylmuramoyl-L-alanyl-gamma-D-glutamyl-L-lysine + D-Alanyl-D-alanine => UDPMurNAc(oyl-L-Ala-D-gamma-Glu-L-Lys-D-Ala-D-Ala). ATP + UDP-N-acetylmuramoyl-L-alanyl-gamma-D-glutamyl-L-lysine + D-Alanyl-D-alanine <=> ADP + Orthophosphate + UDPMurNAc(oyl-L-Ala-D-gamma-Glu-L-Lys-D-Ala-D-Ala) (R04573, EC 6.3.2.10). Catalysed by UDP-N-acetylmuramoyl-tripeptide--D-alanyl-D-alanine ligase: R2APBS1_3272.
  UDPMurNAc(oyl-L-Ala-D-gamma-Glu-L-Lys-D-Ala-D-Ala) + di-trans,poly-cis-Undecaprenyl phosphate => MurAc(oyl-L-Ala-D-gamma-Glu-L-Lys-D-Ala-D-Ala)-diphospho-undecaprenol. UDPMurNAc(oyl-L-Ala-D-gamma-Glu-L-Lys-D-Ala-D-Ala) + di-trans,poly-cis-Undecaprenyl phosphate <=> UMP + MurAc(oyl-L-Ala-D-gamma-Glu-L-Lys-D-Ala-D-Ala)-diphospho-undecaprenol (R05629, EC 2.7.8.13). Catalysed by phospho-N-acetylmuramoyl-pentapeptide-transferase: R2APBS1_3271.
  MurAc(oyl-L-Ala-D-gamma-Glu-L-Lys-D-Ala-D-Ala)-diphospho-undecaprenol => Undecaprenyl-diphospho-N-acetylmuramoyl-(N-acetylglucosamine)-L-alanyl-gamma-D-glutamyl-L-lysyl-D-alanyl-D-alanine. MurAc(oyl-L-Ala-D-gamma-Glu-L-Lys-D-Ala-D-Ala)-diphospho-undecaprenol + UDP-N-acetyl-alpha-D-glucosamine <=> Undecaprenyl-diphospho-N-acetylmuramoyl-(N-acetylglucosamine)-L-alanyl-gamma-D-glutamyl-L-lysyl-D-alanyl-D-alanine + UDP (R05662, EC 2.4.1.227). Catalysed by UDP-N-acetylglucosamine--N-acetylmuramyl-(pentapeptide) pyrophosphoryl-undecaprenol N-acetylglucosamine transferase: R2APBS1_3269.
  UDP-N-acetylmuramoyl-L-alanyl-D-glutamate => UDP-N-acetylmuramoyl-L-alanyl-gamma-D-glutamyl-meso-2,6-diaminopimelate. ATP + UDP-N-acetylmuramoyl-L-alanyl-D-glutamate + meso-2,6-Diaminoheptanedioate <=> ADP + Orthophosphate + UDP-N-acetylmuramoyl-L-alanyl-gamma-D-glutamyl-meso-2,6-diaminopimelate (R02788, EC 6.3.2.13). Catalysed by UDP-N-acetylmuramoyl-L-alanyl-D-glutamate--2,6-diaminopimelate ligase: R2APBS1_3273.
  UDP-N-acetylmuramoyl-L-alanyl-gamma-D-glutamyl-meso-2,6-diaminopimelate + D-Alanyl-D-alanine => UDP-N-acetylmuramoyl-L-alanyl-D-glutamyl-6-carboxy-L-lysyl-D-alanyl-D-alanine. ATP + UDP-N-acetylmuramoyl-L-alanyl-gamma-D-glutamyl-meso-2,6-diaminopimelate + D-Alanyl-D-alanine <=> ADP + Orthophosphate + UDP-N-acetylmuramoyl-L-alanyl-D-glutamyl-6-carboxy-L-lysyl-D-alanyl-D-alanine (R04617, EC 6.3.2.10). Catalysed by UDP-N-acetylmuramoyl-tripeptide--D-alanyl-D-alanine ligase: R2APBS1_3272.
  UDP-N-acetylmuramoyl-L-alanyl-D-glutamyl-6-carboxy-L-lysyl-D-alanyl-D-alanine + di-trans,poly-cis-Undecaprenyl phosphate => Undecaprenyl-diphospho-N-acetylmuramoyl-L-alanyl-D-glutamyl-meso-2,6-diaminopimeloyl-D-alanyl-D-alanine. UDP-N-acetylmuramoyl-L-alanyl-D-glutamyl-6-carboxy-L-lysyl-D-alanyl-D-alanine + di-trans,poly-cis-Undecaprenyl phosphate <=> UMP + Undecaprenyl-diphospho-N-acetylmuramoyl-L-alanyl-D-glutamyl-meso-2,6-diaminopimeloyl-D-alanyl-D-alanine (R05630, EC 2.7.8.13). Catalysed by phospho-N-acetylmuramoyl-pentapeptide-transferase: R2APBS1_3271.
  Undecaprenyl-diphospho-N-acetylmuramoyl-L-alanyl-D-glutamyl-meso-2,6-diaminopimeloyl-D-alanyl-D-alanine => Undecaprenyl-diphospho-N-acetylmuramoyl-(N-acetylglucosamine)-L-alanyl-D-glutamyl-meso-2,6-diaminopimeloyl-D-alanyl-D-alanine. Undecaprenyl-diphospho-N-acetylmuramoyl-L-alanyl-D-glutamyl-meso-2,6-diaminopimeloyl-D-alanyl-D-alanine + UDP-N-acetyl-alpha-D-glucosamine <=> Undecaprenyl-diphospho-N-acetylmuramoyl-(N-acetylglucosamine)-L-alanyl-D-glutamyl-meso-2,6-diaminopimeloyl-D-alanyl-D-alanine + UDP (R05032, EC 2.4.1.227). Catalysed by UDP-N-acetylglucosamine--N-acetylmuramyl-(pentapeptide) pyrophosphoryl-undecaprenol N-acetylglucosamine transferase: R2APBS1_3269.
  UDP-N-acetylmuramoyl-L-alanine => UDP-N-acetyl-alpha-D-muramoyl-L-alanyl-L-glutamate. ATP + UDP-N-acetylmuramoyl-L-alanine + L-Glutamate <=> ADP + Orthophosphate + UDP-N-acetyl-alpha-D-muramoyl-L-alanyl-L-glutamate (R12272, EC 6.3.2.53). Catalysed by UDP-N-acetylmuramoyl-L-alanine---L-glutamate ligase: R2APBS1_3189.
  UDP-N-acetyl-alpha-D-muramoyl-L-alanyl-L-glutamate => UDP-N-acetylmuramoyl-L-alanyl-D-glutamate. ATP + UDP-N-acetyl-alpha-D-muramoyl-L-alanyl-L-glutamate + H2O <=> AMP + Diphosphate + UDP-N-acetylmuramoyl-L-alanyl-D-glutamate (R12271, EC 5.1.1.23). Catalysed by UDP-N-acetyl-alpha-D-muramoyl-L-alanyl-L-glutamate epimerase: R2APBS1_3190.
  UDP-N-acetyl-3-(1-carboxyvinyl)-D-glucosamine => UDP-N-acetylmuramate. UDP-N-acetylmuramate + NADP+ <=> UDP-N-acetyl-3-(1-carboxyvinyl)-D-glucosamine + NADPH + H+ (R03192, EC 1.3.1.98). Catalysed by UDP-N-acetylmuramate dehydrogenase: R2APBS1_2417.
  D-Alanine <=> D-Alanyl-D-alanine. ATP + 2 D-Alanine <=> ADP + Orthophosphate + D-Alanyl-D-alanine (R01150, EC 6.3.2.4). Catalysed by D-alanine-D-alanine ligase: R2APBS1_3267.
  trans,trans-Farnesyl diphosphate => di-trans,poly-cis-Undecaprenyl diphosphate. trans,trans-Farnesyl diphosphate + 8 Isopentenyl diphosphate <=> di-trans,poly-cis-Undecaprenyl diphosphate + 8 Diphosphate (R06447, EC 2.5.1.31). Catalysed by undecaprenyl diphosphate synthase: R2APBS1_1038.
  di-trans,poly-cis-Undecaprenyl diphosphate => di-trans,poly-cis-Undecaprenyl phosphate. di-trans,poly-cis-Undecaprenyl diphosphate + H2O <=> di-trans,poly-cis-Undecaprenyl phosphate + Orthophosphate (R05627, EC 3.6.1.27). Catalysed by undecaprenyl-diphosphatase: R2APBS1_0075; undecaprenyl-diphosphatase: R2APBS1_1352, R2APBS1_1740.

Other genes on the map
  R2APBS1_0605: monofunctional biosynthetic peptidoglycan transglycosylase [K03814; EC 2.4.99.28]
  R2APBS1_3345: penicillin-binding protein, 1A family [K05366; EC 2.4.99.28, 3.4.16.4]
  R2APBS1_3165: penicillin-binding protein 1B [K05365; EC 2.4.99.28, 3.4.16.4]
  R2APBS1_0181: penicillin-binding protein 1C [K05367; EC 2.4.99.28]
  R2APBS1_3270: cell division-specific peptidoglycan biosynthesis regulator FtsW [K03588; EC 2.4.99.28]
  R2APBS1_0399: cell elongation-specific peptidoglycan biosynthesis regulator RodA [K05837; EC 2.4.99.28]
  R2APBS1_0398: peptidoglycan glycosyltransferase [K05515; EC 3.4.16.4]
  R2APBS1_3274: cell division protein FtsI/penicillin-binding protein 2 [K03587; EC 3.4.16.4]
  R2APBS1_0402: penicillin-binding protein 6 [K07258; EC 3.4.16.4]
